DTDP-L-rhamnose biosynthesis in Corynebacterium mycetoides

Class: Carbohydrate biosynthesis. Proteins placed by automatic annotation (unreviewed entries).

Other members. Genes: SAMN04488535_1792 (A0A1G9Q7F6)
